MapMan bin: Protein modification > ADP-ribosylation > poly(ADP-ribose) glycohydrolase (PARG)
Species: Actinidia chinensis
Database: MapMan bin assignment (PLAZA 5.0)
Identifier: 18.5.2
Parent bin: Protein modification > ADP-ribosylation

Genes assigned to this bin (1):
- Actinidia18391
